L-arabinose degradation via L-ribulose in Actinomyces slackii

Class: Carbohydrate degradation. Proteins placed by automatic annotation (unreviewed entries).

Sub-pathway: D-xylulose 5-phosphate from L-arabinose (bacterial route)
Step 2 of 3: ribulokinase (EC 2.7.1.16). Genes: araB_1 (NCTC11923_00044, A0A3S4SMI7)
  L-ribulose + ATP = L-ribulose 5-phosphate + ADP + H(+) [RHEA:22072]
